Organism: Chlamydomonas reinhardtii
Source: MapMan bin assignment (MapMan 3, JGI v5.5)

Ent-kaurenoic acid hydroxylase/oxygenase (1):
CHLRE_10g427350v5

MapMan bin: misc > cytochrome P450;misc > misc2;hormone metabolism > gibberelin > synthesis-degradation
Parent bin: misc > cytochrome P450;misc > misc2;hormone metabolism > gibberelin
Child terms with annotated genes: misc > cytochrome P450;misc > misc2;hormone metabolism > gibberelin > synthesis-degradation > ent-kaurenoic acid hydroxylase/oxygenase (1)
